Glutathione biosynthesis

Organism: Triticum aestivum
Source: Plant Reactome R-TAE-1119483

Inferred computationally, by protein orthology, from the curated rice pathway; names of forms and residue numbers follow that pathway's proteins.

Parent pathway: Cofactor biosyntheses

Steps in order:

(1) Glutamate--cysteine ligase
Inputs: L-Cys + L-Glu + ATP
Outputs: gGluCys + Pi + ADP
Takes place in: cytosol
Catalyst: Homologues of glutamate--cysteine ligase (LOC_OS05G03820.1), glutamate-cysteine ligase activity (EC 6.3.2.2)
Where:
  L-Cys = L-cysteine zwitterion
  L-Glu = L-glutamate(1-)
  gGluCys = L-gamma-glutamyl-L-cysteinate(1-)
  Homologues of glutamate--cysteine ligase (LOC_OS05G03820.1) = any of LOC606345, LOC123180289, LOC123110039
Follows, from another pathway: 5-oxoprolinase (ATP-hydrolysing) (in Gamma-glutamyl cycle)
Next: step 2

(2) glutathione synthetase
Inputs: gGluCys + ATP + Gly
Outputs: GSH + Pi + ADP
Takes place in: cytosol
Catalyst: Glutathione synthase., glutathione synthase activity (EC 6.3.2.3)
Where:
  Gly = glycine zwitterion
  GSH = glutathionate(1-)
  Glutathione synthase. = any of Homologues of glutathione synthetase (LOC_OS12G34380.1), Homologues of glutathione synthetase (LOC_OS11G42350.1), Homologues of glutathione synthetase (LOC_OS12G16200.1)
  Homologues of glutathione synthetase (LOC_OS12G34380.1) = any of LOC123119862, TraesCS5A02G099200, TraesCS5B02G104500
  Homologues of glutathione synthetase (LOC_OS11G42350.1) = any of LOC543030, LOC123136493, LOC123143989
  Homologues of glutathione synthetase (LOC_OS12G16200.1) = any of LOC123158946, LOC123148878, LOC123167324

Members (12): LOC123110039, LOC123119862, LOC123136493, LOC123143989, LOC123148878, LOC123158946, LOC123167324, LOC123180289, LOC543030, LOC606345, TraesCS5A02G099200, TraesCS5B02G104500